Organism: Paenibacillus rhizovicinus. Proteins placed by automatic annotation (unreviewed entries).

Sub-pathway: XMP from xanthine
Step 1 of 1: xanthine phosphoribosyltransferase (EC 2.4.2.22). Genes: xpt (GZH47_28060, A0A6C0PC37)
  XMP + diphosphate = xanthine + 5-phospho-alpha-D-ribose 1-diphosphate [RHEA:10800]

Pathway: XMP biosynthesis via salvage pathway (purine metabolism) in Paenibacillus rhizovicinus.
